UMP biosynthesis via salvage pathway in Nocardioides scoriae

Class: Pyrimidine metabolism. Proteins placed by automatic annotation (unreviewed entries).

Sub-pathway: UMP from uracil
Step 1 of 1: uracil phosphoribosyltransferase (EC 2.4.2.9). Genes: upp (SAMN04488570_3048, A0A1H1W725)
  UMP + diphosphate = 5-phospho-alpha-D-ribose 1-diphosphate + uracil [RHEA:13017]
